Organism: Arabidopsis thaliana
Source: MapMan bin assignment (PLAZA 5.0)

Genes assigned to this bin (7):
AT1G29810, AT3G09540, AT3G55140, AT3G60950, AT5G28237, CYN, LOS2

MapMan bin: Enzyme classification > EC_4 lyases > EC_4.2 carbon-oxygen lyase
Identifier: 50.4.2
Parent bin: Enzyme classification > EC_4 lyases
